trans-zeatin biosynthesis

Organism: Olea europaea var. sylvestris
Source: Oeuropaea_sylvestrisCyc enzyme list, placed on PMN pathways by enzyme name (computationally predicted pathway/genome database)

Identifier: PWY-2681
Synonyms: trans-cytokinin biosynthesis; AMP-dependent cytokinin biosynthesis
Pathway class: Cytokinin Biosynthesis
Evidence in the reference record: computational

Summary (from the reference record of this pathway):
General Background Cytokinins play important physiological roles in plants, from promotion of cell division, to release of lateral buds from apical dominance or delay of senescence. Although their biological activity, signal transduction and metabolism have long been studied, much remains to be uncovered of their genetics and biosynthesis [PMID 11337393]. The natural cytokinins are adenine derivatives and can be classified by the configuration of their N6-side chain as either isoprenoid or aromatic cytokinins. The most prevalent cytokinins by far are those with an unsaturated isoprenoid side chain, and in particular those with a trans-hydroxylated N6-side chain, such as trans-zeatin and its derivatives. In terms of biological activity, it would seem that, at least in the plant Arabidopsis thaliana, two cytokinin species: trans-zeatin (tZ) and N6-dimethylallyladenine (iP), are considered to be active forms. By contrast, cis-zeatin (cZ) exhibits only low or no activity in this plant. It has been suggested that cis-zeatin might contribute to the synthesis of trans-zeatin through interconversion by a zeatin cis-trans-isomerase [PMID 12231873]. The biosynthesis of cis-zeatin is described in cis-zeatin biosynthesis. Multiple routes have been proposed for the biosynthesis of trans-zeatin. One pathway is described here. A second, tRNA pathway has been proposed based on the discovery that some tRNA molecules contain an isopentenyl adenosine (iPA) residue at the site adjacent to the anticodon [PMID 402938]. The modification is catalyzed by an enzyme that has been identified in various organisms including Escherichia coli [PMID 4346747], Saccharomyces cerevisiae [PMID 4311031], Lactobacillus acidophilus [PMID 809333], Homo sapiens [PMID 11111046] and Zea mays [PMID 342386]. About This Pathway The pathway thought to produce the majority of de novo cytokinins utilizes dimethylallyl diphosphate and AMP, ADP or ATP as substrates, and proceeds via the intermediate N6-(Δ2-isopentenyl)-adenosine 5'-monophosphate. The isopentenyl group of dimethylallyl diphosphate is transferred to the N6 of AMP, ADP or ATP, resulting in the production of N6-(Δ2-isopentenyl)-adenosine 5'-monophosphate, N6-(Δ2-isopentenyl)-adenosine 5'-diphosphate and N6-(Δ2-isopentenyl)-adenosine 5'-triphosphate, respectively. These reactions are catalyzed by a single enzyme, adenylate isopentenyltransferase. In Arabidopsis thaliana seven IPT genes have been identified [PMID 11313355, 11479373, 12734720]. It has been shown that an enzyme encoded by the LOG gene removes the phosphoribosyl group from N6-(Δ2-isopentenyl)-adenosine 5'-monophosphate, producing N6-dimethylallyladenine, which can be converted to the active trans-zeatin by a single hydroxylation reaction [PMID 17287810]. In addition, another hydroxylase in known to act on N6-(Δ2-isopentenyl)-adenosine 5'-monophosphate, N6-(Δ2-isopentenyl)-adenosine 5'-diphosphate and N6-(Δ2-isopentenyl)-adenosine 5'-triphosphate, converting them to trans-zeatin ribosides [PMID 15280363]. Following the removal of the phosphate groups from the di- and tri-phosphate forms, the product, trans-zeatin riboside monophosphate, is converted to the active form by the LOG-encoded phosphoribohydrolase [PMID 17287810]. Two possible sources exist for the prenyl group: the mevalonate pathway (MVA) and the methylerythritol phosphate pathway (MEP). In Arabidopsis thaliana, the plastidic MEP pathway is at the origin of the trans-zeatin species, whereas the cis-zeatin derivatives use the cytosolic MVA pathway [PMID 14726522].

Reaction steps:
1. H+ + prenyl diphosphate + ATP => N6-(Δ2-isopentenyl)-adenosine 5'-triphosphate + diphosphate (EC 2.5.1.112; RXN-4303)
   enzyme: dimethylallyl-diphosphate:ATP dimethylallyltransferase, encoded by Oeu010297.1, Oeu027449.1, Oeu047880.1, Oeu013233.1, Oeu010508.1, Oeu057717.1, Oeu037680.1, Oeu060374.1, Oeu006220.1
2. N6-(Δ2-isopentenyl)-adenosine 5'-triphosphate + dioxygen + a reduced [NADPH-hemoprotein reductase] => trans-zeatin riboside triphosphate + an oxidized [NADPH-hemoprotein reductase] + H2O (EC 1.14.14; RXN-4304)
   enzyme: isopentenyladenosine-5'-triphosphate-hydroxylase, encoded by Oeu008421.1, Oeu030784.1, Oeu014556.2, Oeu024219.1
3. trans-zeatin riboside triphosphate + H2O => 2 H+ + trans-zeatin riboside diphosphate + phosphate (RXN-4310)
   no enzyme is linked to this step in the database
4. prenyl diphosphate + ADP => N6-(Δ2-isopentenyl)-adenosine 5'-diphosphate + diphosphate (EC 2.5.1.112; RXN-4305)
   enzyme: dimethylallyl-diphosphate:ADP dimethylallyltransferase, encoded by Oeu010297.1, Oeu027449.1, Oeu047880.1, Oeu013233.1, Oeu010508.1, Oeu057717.1, Oeu037680.1, Oeu060374.1, Oeu006220.1
5. N6-(Δ2-isopentenyl)-adenosine 5'-diphosphate + dioxygen + a reduced [NADPH-hemoprotein reductase] => trans-zeatin riboside diphosphate + an oxidized [NADPH-hemoprotein reductase] + H2O (EC 1.14.14; RXN-4306)
   enzyme: isopentenyladenosine-5'-diphosphate-hydroxylase, encoded by Oeu008421.1, Oeu030784.1, Oeu014556.2, Oeu024219.1
6. trans-zeatin riboside diphosphate + H2O => H+ + trans-zeatin riboside monophosphate + phosphate (RXN-4312)
   no enzyme is linked to this step in the database
   follows step 3
7. prenyl diphosphate + AMP => N6-(Δ2-isopentenyl)-adenosine 5'-monophosphate + diphosphate (EC 2.5.1.27; RXN-4307)
   enzyme: dimethylallyl-diphosphate:AMP dimethylallyltransferase, encoded by Oeu010297.1, Oeu027449.1, Oeu058280.1, Oeu047880.1, Oeu013233.1, Oeu010508.1, Oeu057717.1, Oeu037680.1, Oeu060374.1, Oeu006220.1
8. N6-(Δ2-isopentenyl)-adenosine 5'-monophosphate + dioxygen + a reduced [NADPH-hemoprotein reductase] => trans-zeatin riboside monophosphate + an oxidized [NADPH-hemoprotein reductase] + H2O (EC 1.14.14; RXN-4308)
   enzyme: N6-(dimethylallyl)adenosine 5'-phosphate-hydroxylase, encoded by Oeu008421.1, Oeu030784.1, Oeu014556.2, Oeu024219.1
9. trans-zeatin riboside monophosphate + H2O => trans-zeatin + D-ribofuranose 5-phosphate (RXN-4314)
   enzyme: trans-zeatin riboside monophosphate phosphoribohydrolase, encoded by Oeu020878.2, Oeu058144.1, Oeu027991.1, Oeu025526.1, Oeu001357.1, Oeu044716.1, Oeu049496.4, Oeu054703.1, Oeu050643.1, Oeu036320.2, Oeu019619.1, Oeu013989.2, Oeu045206.2, Oeu029014.1, Oeu005334.1, Oeu033917.3
   follows step 6
10. N6-(Δ2-isopentenyl)-adenosine 5'-monophosphate + H2O => D-ribofuranose 5-phosphate + N6-dimethylallyladenine (EC 3.2.2; RXN-4313)
   no enzyme is linked to this step in the database
   follows step 7
11. N6-dimethylallyladenine + H2O + an oxidized electron carrier => trans-zeatin + a reduced two electron carrier (RXN-4317)
   no enzyme is linked to this step in the database

Genes (30): Oeu010297.1, Oeu027449.1, Oeu047880.1, Oeu013233.1, Oeu010508.1, Oeu057717.1, Oeu037680.1, Oeu060374.1, Oeu006220.1, Oeu008421.1, Oeu030784.1, Oeu014556.2, Oeu024219.1, Oeu058280.1, Oeu020878.2, Oeu058144.1, Oeu027991.1, Oeu025526.1, Oeu001357.1, Oeu044716.1, Oeu049496.4, Oeu054703.1, Oeu050643.1, Oeu036320.2, Oeu019619.1, Oeu013989.2, Oeu045206.2, Oeu029014.1, Oeu005334.1, Oeu033917.3
